Ligand: DSCAM
Organism: Sus scrofa

Receptors in cell-cell communication lists:
- UNC5C: listed by ConnectomeDB2025; inferred from the human pair; PMID 22685302